# Cysteine and methionine metabolism - Microbulbifer celer
KEGG pathway mcel00270
Organism: Microbulbifer celer (Prokaryotes > Bacteria > other Gammaproteobacteria > Microbulbifer)
The steps and any description are KEGG's general ones. This genome's genes are matched to them by orthology.
Class: Metabolism > Amino acid metabolism

Cysteine and methionine are sulfur-containing amino acids. Cysteine is synthesized from serine through different pathways in different organism groups. In bacteria and plants, cysteine is converted from serine (via acetylserine) by transfer of hydrogen sulfide. In animals, methionine-derived homocysteine is used as sulfur source and its condensation product with serine (cystathionine) is converted to cysteine. Cysteine is metabolized to pyruvate in multiple routes. Methionine is an essential amino acid, which animals cannot synthesize. In bacteria and plants, methionine is synthesized from aspartate. S-Adenosylmethionine (SAM), synthesized from methionine and ATP, is a methyl group donor in many important transfer reactions including DNA methylation for regulation of gene expression. SAM may also be used to regenerate methionine in the methionine salvage pathway.

Cysteine biosynthesis, serine => cysteine (module M00021, complete in this genome)
1. L-Serine <=> O-Acetyl-L-serine. L-Serine + Acetyl-CoA <=> O-Acetyl-L-serine + CoA (R00586, EC 2.3.1.30). Catalysed by serine O-acetyltransferase: cysE (LPW13_10740), cysE (LPW13_17130).
2. O-Acetyl-L-serine + Hydrogen sulfide => L-Cysteine. O-Acetyl-L-serine + Hydrogen sulfide <=> L-Cysteine + Acetate (R00897, EC 2.5.1.47). Catalysed by cysteine synthase: cysK (LPW13_16820).

Methionine biosynthesis, aspartate => homoserine => methionine (module M00017, partly present)
1. L-Aspartate => 4-Phospho-L-aspartate. ATP + L-Aspartate <=> ADP + 4-Phospho-L-aspartate (R00480, EC 2.7.2.4). Catalysed by aspartate kinase: LPW13_00090, LPW13_00790, LPW13_03755.
2. 4-Phospho-L-aspartate => L-Aspartate 4-semialdehyde. L-Aspartate 4-semialdehyde + Orthophosphate + NADP+ <=> 4-Phospho-L-aspartate + NADPH + H+ (R02291, EC 1.2.1.11). Catalysed by aspartate-semialdehyde dehydrogenase: asd (LPW13_04355), LPW13_04380.
3. L-Aspartate 4-semialdehyde <=> L-Homoserine. L-Homoserine + NAD+ <=> L-Aspartate 4-semialdehyde + NADH + H+ (R01773, EC 1.1.1.3). Catalysed by homoserine dehydrogenase: LPW13_05050. Alternatively: L-Homoserine + NADP+ <=> L-Aspartate 4-semialdehyde + NADPH + H+ (R01775, EC 1.1.1.3). Catalysed by homoserine dehydrogenase: LPW13_05050.
4. L-Homoserine <=> O-Succinyl-L-homoserine. Succinyl-CoA + L-Homoserine <=> CoA + O-Succinyl-L-homoserine (R01777, EC 2.3.1.46). Catalysed by homoserine O-acetyltransferase/O-succinyltransferase: LPW13_15025.
5. O-Succinyl-L-homoserine => L-Cystathionine. Reaction R03260. No gene is listed for this step.
6. From the product of step 3: L-Homoserine => O-Phospho-L-homoserine. Reaction R01771. No gene is listed for this step.
7. O-Phospho-L-homoserine => L-Cystathionine. Reaction R13363. No gene is listed for this step.
8. L-Cystathionine => L-Homocysteine. Reaction R01286. No gene is listed for this step.
9. L-Homocysteine => L-Methionine. 5-Methyltetrahydrofolate + L-Homocysteine <=> Tetrahydrofolate + L-Methionine (R00946, EC 2.1.1.13). Catalysed by 5-methyltetrahydrofolate--homocysteine methyltransferase: metH (LPW13_06550). Alternatively: 5-Methyltetrahydropteroyltri-L-glutamate + L-Homocysteine <=> Tetrahydropteroyltri-L-glutamate + L-Methionine (R04405, EC 2.1.1.14). Catalysed by 5-methyltetrahydropteroyltriglutamate--homocysteine methyltransferase: metE (LPW13_02235), LPW13_04745.

Methionine degradation (module M00035, partly present)
1. L-Methionine => S-Adenosyl-L-methionine. Orthophosphate + Diphosphate + S-Adenosyl-L-methionine <=> ATP + L-Methionine + H2O (R00177, EC 2.5.1.6). Catalysed by S-adenosylmethionine synthetase: metK (LPW13_14190).
2. S-Adenosyl-L-methionine => S-Adenosyl-L-homocysteine. S-Adenosyl-L-methionine + DNA cytosine <=> S-Adenosyl-L-homocysteine + 5-Methylcytosine in DNA (R04858, EC 2.1.1.37). Catalysed by DNA (cytosine-5)-methyltransferase 1: LPW13_05740.
3. S-Adenosyl-L-homocysteine => L-Homocysteine. S-Adenosyl-L-homocysteine + H2O <=> Adenosine + L-Homocysteine (R00192, EC 3.13.2.1). Catalysed by adenosylhomocysteinase: ahcY (LPW13_14195).
4. L-Serine + L-Homocysteine => L-Cystathionine. Reaction R01290. No gene is listed for this step.

Further reactions
* 5'-Methylthioadenosine => S-Methyl-5-thio-D-ribose 1-phosphate. 5'-Methylthioadenosine + Orthophosphate <=> Adenine + S-Methyl-5-thio-D-ribose 1-phosphate (R01402, EC 2.4.2.28). Catalysed by purine-nucleoside/S-methyl-5'-thioadenosine phosphorylase / adenosine deaminase: pgeF (LPW13_11645).
* 5'-Methylthioadenosine => 5'-S-Methyl-5'-thioinosine. 5'-Methylthioadenosine + H2O <=> 5'-S-Methyl-5'-thioinosine + Ammonia (R09660, EC 3.5.4.31). Catalysed by 5-methylthioadenosine/S-adenosylhomocysteine deaminase: LPW13_05560.
* S-Inosyl-L-homocysteine => S-Adenosyl-L-homocysteine. S-Adenosyl-L-homocysteine + H2O <=> S-Inosyl-L-homocysteine + Ammonia (R00193, EC 3.5.4.28). Catalysed by 5-methylthioadenosine/S-adenosylhomocysteine deaminase: LPW13_05560.
* L-Homoserine => O-Acetyl-L-homoserine. Acetyl-CoA + L-Homoserine <=> CoA + O-Acetyl-L-homoserine (R01776, EC 2.3.1.31). Catalysed by homoserine O-acetyltransferase/O-succinyltransferase: LPW13_15025.
* 2-Oxobutanoate <=> (S)-2-Aminobutanoate. (S)-2-Aminobutanoate + 2-Oxoglutarate <=> 2-Oxobutanoate + L-Glutamate (R10991, EC 2.6.1.42). Catalysed by branched-chain amino acid aminotransferase: LPW13_11355, LPW13_18045.
* (S)-2-Aminobutanoate => gamma-L-Glutamyl-L-2-aminobutyrate. ATP + L-Glutamate + (S)-2-Aminobutanoate <=> ADP + Orthophosphate + gamma-L-Glutamyl-L-2-aminobutyrate (R10993, EC 6.3.2.2). Catalysed by glutamate---cysteine ligase: gshA (LPW13_16535).
* gamma-L-Glutamyl-L-2-aminobutyrate => Ophthalmate. ATP + gamma-L-Glutamyl-L-2-aminobutyrate + Glycine <=> ADP + Orthophosphate + Ophthalmate (R10994, EC 6.3.2.3). Catalysed by glutathione synthase: gshB (LPW13_14790).
* O-Succinyl-L-homoserine => L-Homocysteine. O-Succinyl-L-homoserine + Hydrogen sulfide <=> L-Homocysteine + Succinate (R01288, EC 2.5.1.-). Catalysed by O-succinylhomoserine sulfhydrylase: LPW13_04435.
* 3-Sulfino-L-alanine => 3-Sulfinylpyruvate. 3-Sulfino-L-alanine + 2-Oxoglutarate <=> 3-Sulfinylpyruvate + L-Glutamate (R02619, EC 2.6.1.1). Catalysed by aspartate aminotransferase: LPW13_06200.
* Mercaptopyruvate => Pyruvate. Mercaptopyruvate + Thioredoxin <=> Hydrogen sulfide + Pyruvate + Thioredoxin disulfide (R03105, EC 2.8.1.2). Catalysed by thiosulfate/3-mercaptopyruvate sulfurtransferase: LPW13_06445, LPW13_14685.
* L-Cysteine <=> Mercaptopyruvate. L-Cysteine + 2-Oxoglutarate <=> Mercaptopyruvate + Glutamate (R00896, EC 2.6.1.1). Catalysed by aspartate aminotransferase: LPW13_06200.
* L-Cysteate <=> 3-Sulfopyruvate. L-Cysteate + 2-Oxoglutarate <=> 3-Sulfopyruvate + L-Glutamate (R02433, EC 2.6.1.1). Catalysed by aspartate aminotransferase: LPW13_06200.
* L-Cysteine <=> D-Cysteine (R00903, EC 5.1.1.10). Catalysed by amino-acid racemase: LPW13_13755.
* D-Cysteine => Pyruvate. D-Cysteine + H2O <=> Hydrogen sulfide + Ammonia + Pyruvate (R01874, EC 4.4.1.15). Catalysed by D-cysteine desulfhydrase: LPW13_06900.
* L-Serine => Dehydroalanine. L-Serine <=> Dehydroalanine + H2O (R00590, EC 4.3.1.17). Catalysed by L-serine dehydratase: LPW13_06395.
* O-Phospho-L-serine <=> 3-Phosphonooxypyruvate. O-Phospho-L-serine + 2-Oxoglutarate <=> 3-Phosphonooxypyruvate + L-Glutamate (R04173, EC 2.6.1.52). Catalysed by phosphoserine aminotransferase: serC (LPW13_05570).
* 3-Phosphonooxypyruvate <=> 3-Phospho-D-glycerate. 3-Phospho-D-glycerate + NAD+ <=> 3-Phosphonooxypyruvate + NADH + H+ (R01513, EC 1.1.1.95). Catalysed by D-3-phosphoglycerate dehydrogenase / 2-oxoglutarate reductase: serA (LPW13_14000).
* O-Phospho-L-serine => L-Cysteine. O-Phospho-L-serine + Hydrogen sulfide <=> L-Cysteine + Orthophosphate (R07274, EC 2.5.1.47). Catalysed by cysteine synthase: cysK.
* 1-Aminocyclopropane-1-carboxylate => 2-Oxobutanoate. 1-Aminocyclopropane-1-carboxylate + H2O <=> 2-Oxobutanoate + Ammonia (R00997, EC 3.5.99.7). Catalysed by 1-aminocyclopropane-1-carboxylate deaminase: LPW13_08090.
* O-Acetyl-L-serine => S-Sulfo-L-cysteine. O-Acetyl-L-serine + Thiosulfate <=> S-Sulfo-L-cysteine + Acetate (R03132, EC 2.5.1.144). Catalysed by S-sulfo-L-cysteine synthase (O-acetyl-L-serine-dependent): cysM (LPW13_05275).
* L-Methionine S-oxide => L-Methionine. L-Methionine + Thioredoxin disulfide + H2O <=> L-Methionine S-oxide + Thioredoxin (R02025, EC 1.8.4.14). Catalysed by L-methionine (R)-S-oxide reductase: LPW13_08165.
* (2R)-3-Sulfolactate <=> 3-Sulfopyruvate. (2R)-3-Sulfolactate + NAD+ <=> 3-Sulfopyruvate + NADH + H+ (R07136, EC 1.1.1.37). Catalysed by malate dehydrogenase: LPW13_06870.

Modules complete in this genome
* Cysteine biosynthesis, serine => cysteine (M00021)
